Tetrahydrofolate interconversion in Panthera tigris altaica

Class: One-carbon metabolism. Proteins placed by automatic annotation (unreviewed entries).

Member: glycine hydroxymethyltransferase (EC 2.1.2.1). Genes: ENSPTIG00000005454.1 (A0A8C9J7P7), ENSPTIG00000008037.1 (A0A8C9M4Q7)
  (6R)-5,10-methylene-5,6,7,8-tetrahydrofolate + glycine + H2O = (6S)-5,6,7,8-tetrahydrofolate + L-serine [RHEA:15481]
Member: methylenetetrahydrofolate reductase (NADPH) (EC 1.5.1.53); methylenetetrahydrofolate reductase [NAD(P)H] (EC 1.5.1.20). Genes: ENSPTIG00000016287.1 (A0A8C9K843)
  (6S)-5-methyl-5,6,7,8-tetrahydrofolate + NADP(+) = (6R)-5,10-methylene-5,6,7,8-tetrahydrofolate + NADPH + H(+) [RHEA:19817]
Member: formate--tetrahydrofolate ligase (EC 6.3.4.3). Genes: ENSPTIG00000008995.1 (A0A8C9JEC4)
  (6S)-5,6,7,8-tetrahydrofolate + formate + ATP = (6R)-10-formyltetrahydrofolate + ADP + phosphate [RHEA:20221]
Member: methenyltetrahydrofolate cyclohydrolase (EC 3.5.4.9); formate--tetrahydrofolate ligase (EC 6.3.4.3). Genes: ENSPTIG00000003935.1 (A0A8C9JBL7)
  (6R)-5,10-methenyltetrahydrofolate + H2O = (6R)-10-formyltetrahydrofolate + H(+) [RHEA:23700]
  (6S)-5,6,7,8-tetrahydrofolate + formate + ATP = (6R)-10-formyltetrahydrofolate + ADP + phosphate [RHEA:20221]
